Pyruvate oxidation in Methylocaldum marinum S8

Genome GCF_003584645.1 (Gammaproteobacteria); 5 of 10 orthologous groups present.

- AceF, Pyruvate/2-oxoglutarate dehydrogenase complex, dihydrolipoamide acyltransferase (E2) component (COG0508; EC 2.3.1.12): sS8_RS12685 (WP_119629948.1, 416 aa), sS8_RS25700 (WP_119632252.1, 446 aa)
- PorB, Pyruvate:ferredoxin oxidoreductase or related 2-oxoacid:ferredoxin oxidoreductase, beta subunit (COG1013; EC 1.2.7.1): sS8_RS05865 (WP_232020532.1, 667 aa)
- PorG, Pyruvate:ferredoxin oxidoreductase or related 2-oxoacid:ferredoxin oxidoreductase, gamma subunit (COG1014; EC 1.2.7.1): sS8_RS05865 (WP_232020532.1, 667 aa), sS8_RS15545 (WP_119630404.1, 273 aa)
- PorD, Pyruvate:ferredoxin oxidoreductase or related 2-oxoacid:ferredoxin oxidoreductase, delta subunit (COG1144; EC 1.2.7.1): sS8_RS05840 (WP_119628825.1, 546 aa), sS8_RS05865 (WP_232020532.1, 667 aa)
- AceE, Pyruvate dehydrogenase complex, dehydrogenase (E1) component (COG2609; EC 1.2.4.1): sS8_RS25695 (WP_119632251.1, 895 aa)
Not found in this genome: AcoB (COG0022), PorA (COG0674), AcoA (COG1071), PflD (COG1882), PDC1 (COG3961)
